A KEGG organism pathway
Organism: Arvicola amphibius (Eurasian water vole) (Eukaryotes > Animals > Mammals > Rodents)
Derived from the reference map by orthology, which does not show that the pathway is active here.

[Interactions and regulation (reference wiring, genes placed by orthology)]
* Ptprc activates Hck/Lyn by dephosphorylation.
* Hck/Lyn activates Fcgr1a, Fcgr2a, 119827206 [FCGR3] and Gab2 by phosphorylation.
* Gab2 binds Pik3cb group (Pik3cb, Pik3cd, Pik3ca, Pik3r1, Pik3r2, 119817743 [PIK3R1_2_3]).
* Pik3cb group activates Plcg1/Plcg2 by binding.
* Pik3cb group indirectly activates the complex of Dnm2 + Bin1/Amph.
* Pik3cb group activates Phosphatidylinositol-3,4,5-trisphosphate.
* Phosphatidylinositol-3,4,5-trisphosphate binds Plcg1/Plcg2.
* Phosphatidylinositol-3,4,5-trisphosphate activates Pld2/Pld1 and Akt1/Akt2/Akt3.
* Phosphatidylinositol-3,4,5-trisphosphate indirectly activates Myo10.
* Akt1/Akt2/Akt3 activates Rps6kb1/Rps6kb2.
* Plcg1/Plcg2 activates D-myo-Inositol 1,4,5-trisphosphate and Diacylglycerol.
* Diacylglycerol activates Prkcd/Prkce.
* Prkcd/Prkce inhibits Marcks/Marcksl1 by phosphorylation.
* Prkcd/Prkce activates Raf1/119805902 [RAF1] and Pla2g6.
* Raf1/119805902 [RAF1] activates Map2k1 by phosphorylation.
* Map2k1 activates Mapk3/Mapk1 by phosphorylation.
* Mapk3/Mapk1 activates Pla2g4f group (Pla2g4f, Pla2g4d, Pla2g4e, Pla2g4a, 119814209 [PLA2G4], 119820365 [PLA2G4]).
* Pla2g4f group activates Arachidonate.
* Pla2g6 activates Arachidonate.
* Pld2/Pld1 activates Sphk2/Sphk1.
* Pld2/Pld1 activates Phosphatidate.
* Phosphatidate activates Pip5k1a/Pip5k1b/Pip5k1c and Plpp1/Plpp3/Plpp2.
* Plpp1/Plpp3/Plpp2 activates Diacylglycerol.
* Pip5k1a/Pip5k1b/Pip5k1c activates 1-Phosphatidyl-D-myo-inositol 4,5-bisphosphate.
* 1-Phosphatidyl-D-myo-inositol 4,5-bisphosphate binds Gsn/Scin (indirect effect).
* 1-Phosphatidyl-D-myo-inositol 4,5-bisphosphate activates Was.
* Was activates Actr2 group (Actr2, Actr3b, Actr3, Arpc5l, Arpc5, Arpc4, Arpc3, Arpc1b, Arpc1a, Arpc2, 119805480 [ARPC3], 119805125 [ARPC1A_B], 119815289 [ARPC1A_B]).
* Sphk2/Sphk1 activates Sphingosine 1-phosphate.
* 119827206 [FCGR3] binds Syk.
* 119827206 [FCGR3] binds Crk/Crkl (indirect effect).
* Syk activates Pik3cb group and Plcg1/Plcg2 by phosphorylation.
* Syk indirectly activates Pld2/Pld1, Arf6 and Vav3/Vav1/Vav2.
* Arf6 activates Pld2/Pld1 and Pip5k1a/Pip5k1b/Pip5k1c.
* Vav3/Vav1/Vav2 activates Rac1/Rac2/119814535 [RAC1].
* Vav3/Vav1/Vav2 indirectly activates Cdc42/119806427 [CDC42].
* Cdc42/119806427 [CDC42] activates the complex of Was + Vasp.
* Rac1/Rac2/119814535 [RAC1] activates Pip5k1a/Pip5k1b/Pip5k1c and Pak1.
* Rac1/Rac2/119814535 [RAC1] indirectly activates Wasf1/Wasf2/Wasf3 and Arf6.
* Wasf1/Wasf2/Wasf3 activates Actr2 group.
* Pak1 activates Limk1/Limk2 by phosphorylation.
* Limk1/Limk2 inhibits Cfl2/Cfl1 by phosphorylation.
* Crk/Crkl activates Dock1 by binding.
* Dock1 activates Rac1/Rac2/119814535 [RAC1].
* Fcgr2a binds Syk.
* Fcgr2a binds Crk/Crkl (indirect effect).
* Fcgr1a binds Syk.
* Fcgr1a binds Crk/Crkl (indirect effect).
* Fcgr2b binds Inpp5d/Inppl1.
* Calcium cation activates Prkca/Prkcb/Prkcg and Gsn/Scin.
* Prkca/Prkcb/Prkcg activates Pla2g6 and Ncf1.
* Asap2/Asap3/Asap1 activates Arf6.

[Genes]
* Pip5k1a (119800725): phosphatidylinositol 4-phosphate 5-kinase type-1 alpha isoform X1 [K00889; EC 2.7.1.68]
* Pip5k1b (119820241): phosphatidylinositol 4-phosphate 5-kinase type-1 beta [K00889; EC 2.7.1.68]
* Pip5k1c (119822667): phosphatidylinositol 4-phosphate 5-kinase type-1 gamma [K00889; EC 2.7.1.68]
* Pik3cb (119810503): phosphatidylinositol 4,5-bisphosphate 3-kinase catalytic subunit beta isoform isoform X1 [K00922; EC 2.7.1.153]
* Pik3cd (119816315): phosphatidylinositol 4,5-bisphosphate 3-kinase catalytic subunit delta isoform isoform X1 [K00922; EC 2.7.1.153]
* Pik3ca (119826317): LOW QUALITY PROTEIN: phosphatidylinositol 4,5-bisphosphate 3-kinase catalytic subunit alpha isoform [K00922; EC 2.7.1.153]
* Plpp1 (119808843): phospholipid phosphatase [K01080; EC 3.1.3.4, 3.1.3.113, 3.1.3.114, 3.1.3.115]
* Plpp3 (119817021): phospholipid phosphatase [K01080; EC 3.1.3.4, 3.1.3.113, 3.1.3.114, 3.1.3.115]
* Plpp2 (119819169): phospholipid phosphatase [K01080; EC 3.1.3.4, 3.1.3.113, 3.1.3.114, 3.1.3.115]
* Pld2 (119812918): phospholipase D2 [K01115; EC 3.1.4.4]
* Pld1 (119825970): phospholipase D1 isoform X1 [K01115; EC 3.1.4.4]
* Plcg1 (119814207): 1-phosphatidylinositol 4,5-bisphosphate phosphodiesterase gamma-1 isoform X1 [K01116; EC 3.1.4.11]
* Pik3r1 (119808979): phosphatidylinositol 3-kinase regulatory subunit alpha isoform X1 [K02649]
* Pik3r2 (119812102): phosphatidylinositol 3-kinase regulatory subunit beta [K02649]
* 119817743: phosphoinositide-3-kinase regulatory subunit alpha/beta/delta [K02649]
* Prkca (119812144): protein kinase C alpha type [K02677; EC 2.7.11.13]
* Inpp5d (119820617): phosphatidylinositol 3,4,5-trisphosphate 5-phosphatase 1 [K03084; EC 3.1.3.86]
* 119805902: RAF proto-oncogene serine/threonine-protein kinase [K04366; EC 2.7.11.1]
* Raf1 (119808272): RAF proto-oncogene serine/threonine-protein kinase isoform X1 [K04366; EC 2.7.11.1]
* Map2k1 (119809903): dual specificity mitogen-activated protein kinase kinase 1 [K04368; EC 2.7.12.2]
* Mapk3 (119813356): mitogen-activated protein kinase 3 [K04371; EC 2.7.11.24]
* Mapk1 (119824680): mitogen-activated protein kinase 1 [K04371; EC 2.7.11.24]
* 119814535: Ras-related C3 botulinum toxin substrate 1 [K04392]
* Rac1 (119824999): ras-related C3 botulinum toxin substrate 1 isoform X1 [K04392]
* 119806427: cell division control protein 42 homolog [K04393]
* Cdc42 (119816496): cell division control protein 42 homolog [K04393]
* Pak1 (119802636): serine/threonine-protein kinase PAK 1 [K04409; EC 2.7.11.1]
* Crk (119811835): adapter molecule crk isoform X1 [K04438]
* Crkl (119824768): crk-like protein [K04438]
* Akt1 (119818643): RAC-alpha serine/threonine-protein kinase isoform X1 [K04456; EC 2.7.11.1]
* Akt2 (119820487): RAC-beta serine/threonine-protein kinase [K04456; EC 2.7.11.1]
* Akt3 (119827246): RAC-gamma serine/threonine-protein kinase isoform X1 [K04456; EC 2.7.11.1]
* Rps6kb1 (119813254): ribosomal protein S6 kinase beta-1 isoform X1 [K04688; EC 2.7.11.1]
* Rps6kb2 (119814876): ribosomal protein S6 kinase beta-2 isoform X1 [K04688; EC 2.7.11.1]
* Sphk2 (119802538): sphingosine kinase 2 isoform X1 [K04718; EC 2.7.1.91]
* Sphk1 (119812963): sphingosine kinase 1 [K04718; EC 2.7.1.91]
* Vav3 (119800879): guanine nucleotide exchange factor VAV3 [K05730]
* Vav1 (119812605): proto-oncogene vav [K05730]
* Vav2 (119818632): guanine nucleotide exchange factor VAV2 isoform X1 [K05730]
* Limk1 (119824844): LIM domain kinase 1 [K05743; EC 2.7.11.1]
* Limk2 (119826815): LIM domain kinase 2 [K05744; EC 2.7.11.1]
* Was (119804972): wiskott-Aldrich syndrome protein [K05747]
* Wasf2 (119817479): WAS protein family, member 2 [K05748]
* Wasf1 (119821196): WAS protein family, member 1 [K05753]
* Arpc5l (119819611): actin-related protein 2/3 complex subunit 5-like protein [K05754]
* Arpc5 (119828102): actin-related protein 2/3 complex subunit 5 [K05754]
* Arpc4 (119806617): actin-related protein 2/3 complex subunit 4 [K05755]
* 119805480: actin related protein 2/3 complex, subunit 3 [K05756]
* Arpc3 (119825591): actin-related protein 2/3 complex subunit 3 [K05756]
* 119805125: actin related protein 2/3 complex, subunit 1A/1B [K05757]
* 119815289: actin related protein 2/3 complex, subunit 1A/1B [K05757]
* Arpc1b (119824722): actin-related protein 2/3 complex subunit 1B [K05757]
* Arpc1a (119825040): actin-related protein 2/3 complex subunit 1A [K05757]
* Arpc2 (119820838): actin-related protein 2/3 complex subunit 2 [K05758]
* Cfl2 (119818935): cofilin [K05765]
* Cfl1 (119820626): cofilin [K05765]
* Gsn (119818689): gelsolin [K05768]
* Scin (119819104): gelsolin [K05768]
* Lyn (119826164): tyrosine-protein kinase Lyn isoform X1 [K05854; EC 2.7.10.2]
* Syk (119817382): tyrosine-protein kinase SYK isoform X1 [K05855; EC 2.7.10.2]
* Plcg2 (119801950): 1-phosphatidylinositol 4,5-bisphosphate phosphodiesterase gamma-2 [K05859; EC 3.1.4.11]
* Prkcd (119827346): protein kinase C delta type [K06068; EC 2.7.11.13]
* Wasf3 (119824948): WAS protein family, member 3 [K06083]
* Vasp (119821529): vasodilator-stimulated phosphoprotein isoform X1 [K06274]
* 119827206: low affinity immunoglobulin gamma Fc receptor III [K06463]
* Fcgr2a (119827207): low affinity immunoglobulin gamma Fc receptor II-a [K06472]
* Ptprc (119827358): receptor-type tyrosine-protein phosphatase C [K06478; EC 3.1.3.48]
* Fcgr1a (119801038): high affinity immunoglobulin gamma Fc receptor I [K06498]
* Rac2 (119822752): ras-related C3 botulinum toxin substrate 2 [K07860]
* Arf6 (119819154): ADP-ribosylation factor 6 [K07941]
* Ncf1 (119825197): LOW QUALITY PROTEIN: neutrophil cytosol factor 1 [K08011]
* Gab2 (119802648): GRB2-associated-binding protein 2 [K08091]
* Hck (119814087): LOW QUALITY PROTEIN: tyrosine-protein kinase HCK [K08893; EC 2.7.10.2]
* Asap2 (119807550): arf-GAP with SH3 domain, ANK repeat and PH domain-containing protein 2 isoform X1 [K12488]
* Asap3 (119817472): arf-GAP with SH3 domain, ANK repeat and PH domain-containing protein 3 [K12488]
* Asap1 (119823002): LOW QUALITY PROTEIN: arf-GAP with SH3 domain, ANK repeat and PH domain-containing protein 1 [K12488]
* Myo10 (119809091): myosin X [K12559]
* Fcgr2b (119827205): low affinity immunoglobulin gamma Fc region receptor II-b isoform X1 [K12560]
* Marcks (119820666): myristoylated alanine-rich C-kinase substrate [K12561]
* Bin1 (119814780): myc box-dependent-interacting protein 1 isoform X1 [K12562]
* Amph (119816972): amphiphysin isoform X1 [K12562]
* Marcksl1 (119817033): MARCKS-related protein [K13536]
* Dock1 (119814464): dedicator of cytokinesis protein 1 isoform X1 [K13708]
* Inppl1 (119821992): phosphatidylinositol 3,4,5-trisphosphate 5-phosphatase 2 isoform X1 [K15909; EC 3.1.3.86]
* 119814209: cytosolic phospholipase A2 [K16342; EC 3.1.1.4]
* Pla2g4f (119815214): cytosolic phospholipase A2 zeta [K16342; EC 3.1.1.4]
* Pla2g4d (119815216): cytosolic phospholipase A2 delta [K16342; EC 3.1.1.4]
* Pla2g4e (119815600): cytosolic phospholipase A2 epsilon isoform X1 [K16342; EC 3.1.1.4]
* 119820365: cytosolic phospholipase A2 [K16342; EC 3.1.1.4]
* Pla2g4a (119827616): cytosolic phospholipase A2 [K16342; EC 3.1.1.4]
* Pla2g6 (119823469): calcium-independent phospholipase A2 [K16343; EC 3.1.1.4]
* Actr2 (119800989): actin-related protein 2 [K17260]
* Prkce (119807809): LOW QUALITY PROTEIN: protein kinase C epsilon type [K18050; EC 2.7.11.13]
* Actr3b (119807836): actin-related protein 3B [K18584]
* Actr3 (119827552): actin-related protein 3 [K18584]
* Prkcb (119822917): protein kinase C beta type isoform X1 [K19662; EC 2.7.11.13]
* Prkcg (119820784): protein kinase C gamma type [K19663; EC 2.7.11.13]
* Dnm2 (119810835): dynamin-2 isoform X1 [K23484; EC 3.6.5.5]

This pathway is Fc gamma R-mediated phagocytosis - Arvicola amphibius (Eurasian water vole).
KEGG pathway aamp04666
Class: Organismal Systems > Immune system
